Glycogen biosynthesis in Silicimonas algicola

Class: Glycan biosynthesis. Proteins placed by automatic annotation (unreviewed entries).

Member: glucose-1-phosphate adenylyltransferase (EC 2.7.7.27). Genes: glgC (C8D95_10140, A0A316GDD3)
  alpha-D-glucose 1-phosphate + ATP + H(+) = ADP-alpha-D-glucose + diphosphate [RHEA:12120]
Member: starch synthase (EC 2.4.1.21). Genes: glgA (C8D95_10141, A0A316GE72)
  [(1->4)-alpha-D-glucosyl](n) + ADP-alpha-D-glucose = [(1->4)-alpha-D-glucosyl](n+1) + ADP + H(+) [RHEA:18189]
Other members. Genes: glgB (C8D95_1037, A0A316GPA9)
